# Cytoskeleton organisation > microfilament network > actin-membrane compartment interaction > NET-type actin-membrane nexus protein families > actin-binding protein (NET3)

Organism: Oropetium thomaeum
Source: MapMan bin assignment (PLAZA 5.0)

Genes assigned to this bin (1):
- Ot_Chr7_g10284

Identifier: 20.2.5.1.3
Parent bin: Cytoskeleton organisation > microfilament network > actin-membrane compartment interaction > NET-type actin-membrane nexus protein families
